Molybdopterin biosynthesis in Corynebacterium bovis

Class: Cofactor biosynthesis. Proteins placed by automatic annotation (unreviewed entries).

Member: molybdopterin molybdotransferase (EC 2.10.1.1). Genes: CXF42_10550 (A0A3R8PDW8), CXF42_02145 (A0A3R8QD47)
  adenylyl-molybdopterin + molybdate = Mo-molybdopterin + AMP + H(+) [RHEA:35047]
Member: GTP 3',8-cyclase (EC 4.1.99.22). Genes: moaA (CXF42_10580, A0A3R8QIL1)
  GTP + AH2 + S-adenosyl-L-methionine = (8S)-3',8-cyclo-7,8-dihydroguanosine 5'-triphosphate + 5'-deoxyadenosine + L-methionine + A + H(+) [RHEA:49576]
Member: cyclic pyranopterin monophosphate synthase (EC 4.6.1.17). Genes: moaC (CXF42_05410, A0A3R8QQY0)
  (8S)-3',8-cyclo-7,8-dihydroguanosine 5'-triphosphate = cyclic pyranopterin phosphate + diphosphate [RHEA:49580]
Other members. Genes: CXF42_05405 (A0A3R8PFH5)
